A KEGG organism pathway
Organism: Vreelandella venusta MA-ZP17-13 (Prokaryotes > Bacteria > other Gammaproteobacteria > Vreelandella)
The steps and any description are KEGG's general ones. This genome's genes are matched to them by orthology.

## Reaction sequence 1
1) GTP => Formamidopyrimidine nucleoside triphosphate. GTP + H2O <=> Formamidopyrimidine nucleoside triphosphate (R00428, EC 3.5.4.16). Catalysed by GTP cyclohydrolase IA: folE (EI420_10310); GTP cyclohydrolase IB: EI420_15765.
2) Formamidopyrimidine nucleoside triphosphate => 2,5-Diaminopyrimidine nucleoside triphosphate. Formamidopyrimidine nucleoside triphosphate + H2O <=> 2,5-Diaminopyrimidine nucleoside triphosphate + Formate (R05046, EC 3.5.4.16). Catalysed by GTP cyclohydrolase IA: folE; GTP cyclohydrolase IB: EI420_15765.
3) 2,5-Diaminopyrimidine nucleoside triphosphate <=> 2,5-Diamino-6-(5'-triphosphoryl-3',4'-trihydroxy-2'-oxopentyl)-amino-4-oxopyrimidine (R05048, EC 3.5.4.16). Catalysed by GTP cyclohydrolase IA: folE; GTP cyclohydrolase IB: EI420_15765.
4) 2,5-Diamino-6-(5'-triphosphoryl-3',4'-trihydroxy-2'-oxopentyl)-amino-4-oxopyrimidine => 7,8-Dihydroneopterin 3'-triphosphate. 7,8-Dihydroneopterin 3'-triphosphate + H2O <=> 2,5-Diamino-6-(5'-triphosphoryl-3',4'-trihydroxy-2'-oxopentyl)-amino-4-oxopyrimidine (R04639, EC 3.5.4.16). Catalysed by GTP cyclohydrolase IA: folE; GTP cyclohydrolase IB: EI420_15765.
5) 7,8-Dihydroneopterin 3'-triphosphate => 6-Carboxy-5,6,7,8-tetrahydropterin. 7,8-Dihydroneopterin 3'-triphosphate + H2O <=> 6-Carboxy-5,6,7,8-tetrahydropterin + Acetaldehyde + Triphosphate (R09959, EC 4.1.2.50). Catalysed by 6-pyruvoyltetrahydropterin/6-carboxytetrahydropterin synthase: EI420_04790.
6) 6-Carboxy-5,6,7,8-tetrahydropterin => 7-Carboxy-7-carbaguanine. 6-Carboxy-5,6,7,8-tetrahydropterin <=> 7-Carboxy-7-carbaguanine + Ammonia (R10002, EC 4.3.99.3). Catalysed by 7-carboxy-7-deazaguanine synthase: queE (EI420_08695).
7) 7-Carboxy-7-carbaguanine => 7-Cyano-7-carbaguanine. 2 ATP + Ammonia + 7-Carboxy-7-carbaguanine <=> 2 AMP + 2 Diphosphate + 7-Cyano-7-carbaguanine (R09978, EC 6.3.4.20). Catalysed by 7-cyano-7-deazaguanine synthase: queC (EI420_08700).
8) 7-Cyano-7-carbaguanine => 7-Aminomethyl-7-carbaguanine. 7-Aminomethyl-7-carbaguanine + 2 NADP+ <=> 7-Cyano-7-carbaguanine + 2 NADPH + 2 H+ (R07605, EC 1.7.1.13). Catalysed by 7-cyano-7-deazaguanine reductase: queF (EI420_05910).

## Reaction sequence 2
1) GTP => (8S)-3',8-Cyclo-7,8-dihydroguanosine 5'-triphosphate. GTP + S-Adenosyl-L-methionine + Reduced acceptor <=> (8S)-3',8-Cyclo-7,8-dihydroguanosine 5'-triphosphate + 5'-Deoxyadenosine + L-Methionine + Acceptor (R09394, EC 4.1.99.22). Catalysed by GTP 3',8-cyclase: moaA (EI420_10815), moaA (EI420_17570).
2) (8S)-3',8-Cyclo-7,8-dihydroguanosine 5'-triphosphate => Precursor Z. (8S)-3',8-Cyclo-7,8-dihydroguanosine 5'-triphosphate + H2O <=> Precursor Z + Diphosphate (R11372, EC 4.6.1.17). Catalysed by cyclic pyranopterin monophosphate synthase: moaC (EI420_08600).
3) Precursor Z => Molybdopterin. Precursor Z + 2 Thiocarboxy-[sulfur-carrier protein] <=> Molybdopterin + 2 Sulfur-carrier protein (R09395, EC 2.8.1.12). Catalysed by molybdopterin synthase catalytic subunit: moaE (EI420_08605).
4) Molybdopterin => Adenylated molybdopterin. ATP + Molybdopterin <=> Diphosphate + Adenylated molybdopterin (R09726, EC 2.7.7.75). Catalysed by molybdopterin adenylyltransferase: moaB (EI420_10830), moaB (EI420_17505).
5) Adenylated molybdopterin => Molybdoenzyme molybdenum cofactor. Adenylated molybdopterin + Molybdate <=> Molybdoenzyme molybdenum cofactor + AMP + H2O (R09735, EC 2.10.1.1). Catalysed by molybdopterin molybdotransferase: EI420_10825, EI420_17500, EI420_17565.

## Reaction sequence 3 (genes listed for only part of it)
1) GTP => Formamidopyrimidine nucleoside triphosphate. Reaction R00428 (folE, EI420_15765), as in step 1 of reaction sequence 1.
2) Formamidopyrimidine nucleoside triphosphate => 2,5-Diaminopyrimidine nucleoside triphosphate. Reaction R05046 (folE, EI420_15765), as in step 2 of reaction sequence 1.
3) 2,5-Diaminopyrimidine nucleoside triphosphate => 2,5-Diamino-6-(5'-triphosphoryl-3',4'-trihydroxy-2'-oxopentyl)-amino-4-oxopyrimidine. Reaction R05048 (folE, EI420_15765), as in step 3 of reaction sequence 1.
4) 2,5-Diamino-6-(5'-triphosphoryl-3',4'-trihydroxy-2'-oxopentyl)-amino-4-oxopyrimidine => 7,8-Dihydroneopterin 3'-triphosphate. Reaction R04639 (folE, EI420_15765), as in step 4 of reaction sequence 1.
5) 7,8-Dihydroneopterin 3'-triphosphate => Dihydroneopterin phosphate. Reaction R04638. No gene is listed for this step.
6) Dihydroneopterin phosphate => 7,8-Dihydroneopterin. Reaction R04621. No gene is listed for this step.
7) 7,8-Dihydroneopterin => 6-(Hydroxymethyl)-7,8-dihydropterin. 7,8-Dihydroneopterin <=> Glycolaldehyde + 6-(Hydroxymethyl)-7,8-dihydropterin (R03504, EC 4.1.2.25). Catalysed by 7,8-dihydroneopterin aldolase/epimerase/oxygenase: folB (EI420_15550).
8) 6-(Hydroxymethyl)-7,8-dihydropterin => 6-Hydroxymethyl-7,8-dihydropterin diphosphate. ATP + 6-(Hydroxymethyl)-7,8-dihydropterin <=> AMP + 6-Hydroxymethyl-7,8-dihydropterin diphosphate (R03503, EC 2.7.6.3). Catalysed by 2-amino-4-hydroxy-6-hydroxymethyldihydropteridine diphosphokinase: folK (EI420_01710), folK (EI420_15555), folK (EI420_19315).
9) From the product of step 7: 6-(Hydroxymethyl)-7,8-dihydropterin => Dihydropteroate. 6-(Hydroxymethyl)-7,8-dihydropterin + 4-Aminobenzoate <=> Dihydropteroate + H2O (R03066, EC 2.5.1.15). Catalysed by dihydropteroate synthase: folP (EI420_01620).
10) From the product of step 8: 6-Hydroxymethyl-7,8-dihydropterin diphosphate => Dihydropteroate. 6-Hydroxymethyl-7,8-dihydropterin diphosphate + 4-Aminobenzoate <=> Diphosphate + Dihydropteroate (R03067, EC 2.5.1.15). Catalysed by dihydropteroate synthase: folP.
11) Dihydropteroate => Dihydrofolate. ATP + Dihydropteroate + L-Glutamate <=> ADP + Orthophosphate + Dihydrofolate (R02237, EC 6.3.2.12, 6.3.2.17). Catalysed by dihydrofolate synthase / folylpolyglutamate synthase: EI420_08410.
12) Dihydrofolate <=> Tetrahydrofolate. Tetrahydrofolate + NAD+ <=> Dihydrofolate + NADH + H+ (R00936, EC 1.5.1.3). Catalysed by dihydrofolate reductase: EI420_13605. Alternatively: Tetrahydrofolate + NADP+ <=> Dihydrofolate + NADPH + H+ (R00939, EC 1.5.1.3). Catalysed by dihydrofolate reductase: EI420_13605.

## Further reactions
* GTP => 2,5-Diamino-6-(5-phospho-D-ribosylamino)pyrimidin-4(3H)-one. GTP + 4 H2O <=> Formate + 2,5-Diamino-6-(5-phospho-D-ribosylamino)pyrimidin-4(3H)-one + 2 Orthophosphate (R00425, EC 3.5.4.25). Catalysed by GTP cyclohydrolase II: ribA (EI420_04805), ribA (EI420_19400); 3,4-dihydroxy 2-butanone 4-phosphate synthase / GTP cyclohydrolase II: ribB (EI420_13760).
* 7,8-Dihydroneopterin 3'-triphosphate => 6-Pyruvoyltetrahydropterin. 7,8-Dihydroneopterin 3'-triphosphate <=> 6-Pyruvoyltetrahydropterin + Triphosphate (R04286, EC 4.2.3.12). Catalysed by 6-pyruvoyltetrahydropterin/6-carboxytetrahydropterin synthase: EI420_04790.
* 7,8-Dihydroneopterin => 7,8-Dihydroxanthopterin. 7,8-Dihydroneopterin + Oxygen <=> 7,8-Dihydroxanthopterin + Formate + Glycolaldehyde (R11037, EC 1.13.11.81). Catalysed by 7,8-dihydroneopterin aldolase/epimerase/oxygenase: folB.
* 7,8-Dihydroneopterin <=> 7,8-Dihydromonapterin (R11073, EC 5.1.99.8). Catalysed by 7,8-dihydroneopterin aldolase/epimerase/oxygenase: folB.
* Dihydrofolate <=> Folate. Dihydrofolate + NAD+ <=> Folate + NADH + H+ (R02235, EC 1.5.1.3). Catalysed by dihydrofolate reductase: EI420_13605.
* Folate => Tetrahydrofolate. Tetrahydrofolate + 2 NAD+ <=> Folate + 2 NADH + 2 H+ (R00937, EC 1.5.1.3). Catalysed by dihydrofolate reductase: EI420_13605.
* Tetrahydrofolate <=> THF-L-glutamate. ATP + Tetrahydrofolate + L-Glutamate <=> ADP + Orthophosphate + THF-L-glutamate (R00942, EC 6.3.2.17). Catalysed by dihydrofolate synthase / folylpolyglutamate synthase: EI420_08410.
* Folate => Tetrahydrofolate. Tetrahydrofolate + 2 NADP+ <=> Folate + 2 NADPH + 2 H+ (R00940, EC 1.5.1.3). Catalysed by dihydrofolate reductase: EI420_13605.
* Dihydrofolate <=> Folate. Dihydrofolate + NADP+ <=> Folate + NADPH + H+ (R02236, EC 1.5.1.3). Catalysed by dihydrofolate reductase: EI420_13605.
* 4a-Hydroxytetrahydrobiopterin => Dihydrobiopterin. 4a-Hydroxytetrahydrobiopterin <=> Dihydrobiopterin + H2O (R04734, EC 4.2.1.96). Catalysed by 4a-hydroxytetrahydrobiopterin dehydratase: EI420_08460.
* 7,8-Dihydrobiopterin => Tetrahydrobiopterin. Tetrahydrobiopterin + NADP+ <=> 7,8-Dihydrobiopterin + NADPH + H+ (R11765, EC 1.5.1.3). Catalysed by dihydrofolate reductase: EI420_13605.
* Molybdoenzyme molybdenum cofactor => Guanylyl molybdenum cofactor. Molybdoenzyme molybdenum cofactor + GTP <=> Guanylyl molybdenum cofactor + Diphosphate (R11581, EC 2.7.7.77). Catalysed by molybdenum cofactor guanylyltransferase: mobA (EI420_17560).
* Molybdoenzyme molybdenum cofactor => Cytidylyl molybdenum cofactor. Molybdoenzyme molybdenum cofactor + CTP <=> Cytidylyl molybdenum cofactor + Diphosphate (R11582, EC 2.7.7.76). Catalysed by molybdenum cofactor cytidylyltransferase: EI420_01945.
* Chorismate => 4-Amino-4-deoxychorismate. Chorismate + L-Glutamine <=> 4-Amino-4-deoxychorismate + L-Glutamate (R01716, EC 2.6.1.85). Catalysed by para-aminobenzoate synthetase component I: pabB (EI420_06520).
* 4-Amino-4-deoxychorismate => 4-Aminobenzoate. 4-Amino-4-deoxychorismate <=> 4-Aminobenzoate + Pyruvate (R05553, EC 4.1.3.38). Catalysed by 4-amino-4-deoxychorismate lyase: pabC (EI420_11775).
* 5,6,7,8-Tetrahydromethanopterin => Tetrahydrosarcinapterin. ATP + 5,6,7,8-Tetrahydromethanopterin + L-Glutamate <=> ADP + Orthophosphate + Tetrahydrosarcinapterin (R09594, EC 6.3.2.33). Catalysed by tetrahydromethanopterin:alpha-L-glutamate ligase: EI420_12615.
* THF-polyglutamate <=> THF-polyglutamate. ATP + THF-polyglutamate(n) + L-Glutamate <=> ADP + Orthophosphate + THF-polyglutamate(n+1) (R04241, EC 6.3.2.17). Catalysed by dihydrofolate synthase / folylpolyglutamate synthase: EI420_08410.

The pathway described above: Folate biosynthesis - Vreelandella venusta MA-ZP17-13
KEGG pathway hvn00790
Class: Metabolism > Metabolism of cofactors and vitamins

## Modules complete in this genome
* Molybdenum cofactor biosynthesis, GTP => molybdenum cofactor (M00880)
* PreQ1 biosynthesis, GTP => 7-Aminomethyl-7-deazaguanine (M00988)
